DTDP-L-rhamnose biosynthesis in Nonlabens xylanidelens

Class: Carbohydrate biosynthesis. Proteins placed by automatic annotation (unreviewed entries).

Member: dTDP-4-dehydrorhamnose 3,5-epimerase (EC 5.1.3.13). Genes: LY01_00523 (A0A2S6IR34)
  dTDP-4-dehydro-6-deoxy-alpha-D-glucose = dTDP-4-dehydro-beta-L-rhamnose [RHEA:16969]
Member: dTDP-4-dehydrorhamnose reductase (EC 1.1.1.133). Genes: LY01_00524 (A0A2S6IRD1)
  dTDP-beta-L-rhamnose + NADP(+) = dTDP-4-dehydro-beta-L-rhamnose + NADPH + H(+) [RHEA:21796]
